# Lipid metabolism > fatty acid biosynthesis > acetyl-CoA carboxylation > polymeric acetyl-CoA carboxylase complex > BC-BCCP-BADC subcomplex > biotin carboxylase subunit (BC)

Organism: Marchantia polymorpha
Source: MapMan bin assignment (PLAZA 5.0)

Genes assigned to this bin (1):
- Mapoly0060s0013

Identifier: 5.1.3.2.3.1
Parent bin: Lipid metabolism > fatty acid biosynthesis > acetyl-CoA carboxylation > polymeric acetyl-CoA carboxylase complex > BC-BCCP-BADC subcomplex
